Organism: Alkalihalophilus marmarensis DSM 21297. Proteins placed by automatic annotation (unreviewed entries).

Sub-pathway: dUMP from dCTP
Step 1 of 1: dCTP deaminase (dUMP-forming) (EC 3.5.4.30). Genes: dcd (A33I_08865, U6SRK7)
  dCTP + 2 H2O = dUMP + NH4(+) + diphosphate [RHEA:19205]

Pathway: dUMP biosynthesis (pyrimidine metabolism) in Alkalihalophilus marmarensis DSM 21297.
